Methylglyoxal degradation in Gulbenkiania mobilis

Class: Secondary metabolite metabolism. Proteins placed by automatic annotation (unreviewed entries).

Sub-pathway: (R)-lactate from methylglyoxal
Step 1 of 2: lactoylglutathione lyase (EC 4.4.1.5). Genes: Ga0061063_0342 (A0A0K6GS06)
  (R)-S-lactoylglutathione = methylglyoxal + glutathione [RHEA:19069]
Step 2 of 2: hydroxyacylglutathione hydrolase (EC 3.1.2.6). Genes: gloB (Ga0061063_0976, A0A0K6GTQ1)
  an S-(2-hydroxyacyl)glutathione + H2O = a 2-hydroxy carboxylate + glutathione + H(+) [RHEA:21864]
